# OPUNC06G05070 targets (part 7 of 7)

Organism: Oryza punctata
Source: PlantRegMap
Method: promoter scan with the factor's binding motif, no further support

Genes with the motif in their promoter, continued:
OPUNC01G44810, OPUNC04G13550, OPUNC11G10030, EPlOPUG00000002504, OPUNC07G12540, OPUNC05G07960, EPlOPUG00000000540, OPUNC03G30820, OPUNC02G20670, OPUNC02G31670, OPUNC12G11250, OPUNC08G00940, OPUNC01G44770, OPUNC03G33160, OPUNC04G17770, OPUNC12G15050, OPUNC09G07510, OPUNC04G27170, OPUNC12G04970, OPUNC04G25960, OPUNC02G08730, OPUNC09G13360, OPUNC09G05250, OPUNC05G08290, OPUNC01G36290,
OPUNC03G08440, OPUNC08G09760, OPUNC10G16010, OPUNC03G00740, OPUNC02G21610, EPlOPUG00000001162, OPUNC03G35630, OPUNC06G23320, OPUNC02G34690, OPUNC09G07390, OPUNC09G01250, OPUNC08G00290, OPUNC06G23280, OPUNC10G06380, OPUNC03G09800, OPUNC08G01530, OPUNC01G26410, OPUNC09G07650, OPUNC01G42600, OPUNC10G06910, OPUNC11G05410, OPUNC10G12790, OPUNC02G18570, OPUNC10G09770, OPUNC09G08110,
OPUNC01G18530, OPUNC10G00190, OPUNC07G23850, OPUNC06G12710, OPUNC06G04250, OPUNC07G08980, OPUNC04G22050, OPUNC01G18740, OPUNC01G25580, OPUNC09G01970, OPUNC06G09650, OPUNC04G01380, OPUNC06G11630, OPUNC10G08560, OPUNC12G17950, OPUNC04G20980, OPUNC03G23300, OPUNC11G18700, OPUNC01G14880, OPUNC10G16260, OPUNC03G33890, OPUNC02G03730, EPlOPUG00000003247, OPUNC04G03460, OPUNC08G07410,
OPUNC12G14910, OPUNC06G24630, OPUNC08G06810, OPUNC06G14820, OPUNC03G15320, OPUNC09G13780, OPUNC03G27190, OPUNC03G28810, OPUNC07G12920, OPUNC08G09380, OPUNC08G00470, OPUNC07G17370, OPUNC01G04470, OPUNC08G04320, OPUNC03G19840, OPUNC03G07090, EPlOPUG00000002930, OPUNC11G15830, OPUNC02G26290, OPUNC05G16220, OPUNC08G07360, OPUNC04G23170, OPUNC04G26660, OPUNC04G00260, OPUNC02G30780,
OPUNC09G10060, OPUNC07G04290, OPUNC03G38520, OPUNC06G22800, OPUNC08G09000, OPUNC04G26400, OPUNC03G29270, OPUNC07G21200, OPUNC01G33820, OPUNC06G14150, OPUNC08G08770, OPUNC06G15610, OPUNC08G19100, OPUNC01G26610, OPUNC07G21740, OPUNC02G04210, OPUNC02G01670, OPUNC04G15310, OPUNC02G24930, OPUNC12G17210, OPUNC11G12530, OPUNC10G16710, OPUNC08G06330, OPUNC11G00360, OPUNC04G08090,
OPUNC06G19110, OPUNC01G15910, OPUNC11G05290, OPUNC02G02340, OPUNC02G03610, OPUNC04G04850, OPUNC10G07340, OPUNC04G23540, OPUNC06G22440, OPUNC01G26220, OPUNC11G02400, OPUNC01G40350, OPUNC02G19980, EPlOPUG00000004370, OPUNC02G02660, OPUNC06G00620, OPUNC08G17150, EPlOPUG00000004889, OPUNC03G06480, OPUNC10G06490, OPUNC02G04520, OPUNC02G03020, OPUNC09G18610, OPUNC07G10630, OPUNC04G12850,
OPUNC08G08810, OPUNC03G28480, OPUNC07G11660, OPUNC05G02070, OPUNC05G11540, OPUNC11G10980, OPUNC03G06260, EPlOPUG00000004890, OPUNC07G19360, OPUNC06G05490, OPUNC02G32170, OPUNC05G22600, OPUNC02G20100, OPUNC08G02880, OPUNC02G05540, OPUNC07G24970, EPlOPUG00000003991, EPlOPUG00000002578, OPUNC10G12510, OPUNC10G09140, OPUNC08G07970, OPUNC05G15940, OPUNC10G07100, OPUNC06G16350, OPUNC03G06850,
OPUNC11G16760, OPUNC08G13800, OPUNC03G21490, OPUNC05G02990, OPUNC11G13590, EPlOPUG00000004183, OPUNC03G30640, OPUNC11G12840, OPUNC05G14940, OPUNC04G00190, OPUNC02G09130, OPUNC11G12380, OPUNC08G15560, OPUNC09G01390, OPUNC01G43300, OPUNC06G18520, OPUNC09G05150, OPUNC05G20470, OPUNC02G09870, OPUNC09G15290, OPUNC09G07440, OPUNC01G19070, OPUNC02G18100, OPUNC01G27060, OPUNC07G19490,
OPUNC06G01130, OPUNC05G06690, OPUNC06G04020, OPUNC01G07380, OPUNC08G20050, OPUNC04G13830, OPUNC01G28560, OPUNC11G09900, OPUNC07G03410, OPUNC05G25160, OPUNC04G22310, OPUNC01G10620, OPUNC01G42840, OPUNC04G24670, OPUNC09G17760, OPUNC08G20330, OPUNC05G11970, OPUNC03G10520, OPUNC08G09960, OPUNC07G12240, OPUNC09G01790, OPUNC05G12140, OPUNC08G14840, OPUNC03G07630, OPUNC05G05390,
OPUNC05G20970, OPUNC02G18610, OPUNC12G12120, OPUNC02G00320, OPUNC12G05410, OPUNC09G16410, OPUNC11G20080, OPUNC03G20270, OPUNC07G22090, OPUNC05G03650, OPUNC03G00680, OPUNC06G18820, OPUNC09G17620, OPUNC09G03010, OPUNC04G17050, OPUNC08G07090, OPUNC01G00550, OPUNC06G04230, OPUNC03G30710, OPUNC10G16170, OPUNC01G34410, OPUNC02G20860, OPUNC11G18360, OPUNC01G34570, OPUNC03G33720,
OPUNC04G14790, OPUNC01G03250, OPUNC05G04670, OPUNC03G30200, OPUNC02G12500, OPUNC04G16130, OPUNC03G07640, OPUNC05G04010, OPUNC02G28320, OPUNC07G18790, OPUNC06G11210, OPUNC06G04940, OPUNC02G04780, OPUNC12G01470, OPUNC02G31520, EPlOPUG00000003109, OPUNC03G23610, OPUNC01G36090, OPUNC02G04200, OPUNC12G09930, OPUNC06G24260, OPUNC07G20500, OPUNC08G01790, OPUNC10G10470, OPUNC08G12580,
OPUNC07G18930, OPUNC03G06120, OPUNC04G16610, OPUNC12G08270, OPUNC03G11800, OPUNC02G00280, OPUNC03G34370, OPUNC06G05060, OPUNC12G10280, OPUNC01G16280, OPUNC01G18090, OPUNC08G08200, OPUNC03G32430, OPUNC07G12430, OPUNC05G11710, OPUNC01G08780, OPUNC03G18470, OPUNC03G34110, EPlOPUG00000002108, OPUNC05G08620, OPUNC05G03330, OPUNC10G02000, OPUNC02G21950, OPUNC04G00670, OPUNC03G13690,
OPUNC01G03460, OPUNC05G01540, OPUNC01G06830, OPUNC10G09430, OPUNC02G02190, OPUNC03G06050, OPUNC05G06390, OPUNC08G08620, OPUNC05G18180, OPUNC04G09620, OPUNC10G10940, OPUNC01G32370, OPUNC12G00510, OPUNC01G06300, OPUNC01G33620, OPUNC05G09470, OPUNC12G13330, OPUNC03G32750, OPUNC04G26080, OPUNC07G23600, OPUNC10G05840, OPUNC06G22000, OPUNC01G26630, OPUNC07G13690, OPUNC01G06110,
OPUNC07G23420, OPUNC03G25760, OPUNC09G16450, OPUNC08G00980, OPUNC02G01940, OPUNC03G29180, OPUNC02G26570, OPUNC06G01530, OPUNC04G17930, OPUNC01G02360, OPUNC07G00700, OPUNC06G04950, OPUNC01G08860, OPUNC03G20920, EPlOPUG00000002808, OPUNC12G04780, OPUNC06G23900, OPUNC07G21420, OPUNC07G23530, OPUNC10G00950, OPUNC04G27710, OPUNC01G12200, OPUNC05G06950, OPUNC02G12660, OPUNC06G11740,
OPUNC01G40240, OPUNC06G08440, OPUNC06G12430, OPUNC02G09940, OPUNC07G02640, OPUNC05G03410, OPUNC10G06930, OPUNC09G04900, OPUNC02G10920, OPUNC02G25160, OPUNC03G02730, OPUNC12G11850, OPUNC02G35460, OPUNC12G16350, OPUNC02G24540, OPUNC02G14760, OPUNC03G09600, OPUNC03G10130, OPUNC02G08870, OPUNC04G16630, OPUNC06G01110, OPUNC05G03540, OPUNC09G17630, OPUNC01G08700, OPUNC02G34520,
OPUNC11G03720, OPUNC09G18420, OPUNC09G10980, OPUNC09G05120, OPUNC04G05370, OPUNC03G17270, OPUNC12G11070, OPUNC02G32180, OPUNC02G01250, EPlOPUG00000000306, OPUNC10G09730, OPUNC01G40130, OPUNC01G12650, OPUNC08G15700, OPUNC01G05100, OPUNC08G01500, OPUNC01G42860, OPUNC05G01140, OPUNC12G16550, OPUNC01G41130, OPUNC09G08600, OPUNC03G31790, OPUNC08G00920, OPUNC10G07810, OPUNC01G19920,
RBCS, OPUNC05G18410, OPUNC12G13740, OPUNC05G25280, OPUNC02G34010, OPUNC08G20000, OPUNC04G14170, OPUNC03G32190, OPUNC04G24970, OPUNC07G16060, OPUNC07G07200, OPUNC02G22090, OPUNC09G12340, OPUNC10G10780, OPUNC06G11060, OPUNC04G24980, OPUNC02G31230, OPUNC01G14200, OPUNC02G31070, OPUNC04G04460, OPUNC07G03120, OPUNC03G00010, OPUNC05G09960, OPUNC02G04370, OPUNC07G15610,
OPUNC11G13050, OPUNC12G10730, OPUNC03G33880, OPUNC10G03160, OPUNC06G19630, OPUNC05G12540, OPUNC03G28280, OPUNC03G14110, OPUNC06G17350, OPUNC01G21860, OPUNC05G24490, OPUNC01G41240, OPUNC04G03480, OPUNC01G10830, OPUNC06G21170, OPUNC12G13530, OPUNC04G15970, OPUNC11G11640, EPlOPUG00000003792, OPUNC03G26510, OPUNC02G02730, OPUNC01G18380, OPUNC08G06830, OPUNC04G00650, OPUNC05G12240,
OPUNC03G32990, OPUNC05G22510, OPUNC07G22360, OPUNC01G22760, OPUNC07G17120, OPUNC07G19910, OPUNC04G11300, OPUNC05G19560, OPUNC01G33080, OPUNC03G31770, OPUNC04G20430, OPUNC06G23270, OPUNC09G14200, OPUNC06G03120, MCM7, OPUNC08G18140, OPUNC03G12020, OPUNC04G21410, OPUNC05G02830, OPUNC05G07400, OPUNC10G00650, OPUNC04G21520, OPUNC04G28280, OPUNC05G14450, OPUNC09G03070,
OPUNC01G29450, OPUNC05G10240, OPUNC04G01270, OPUNC10G11860, OPUNC04G00720, OPUNC09G00730, OPUNC01G15750, OPUNC12G04710, OPUNC07G05130, OPUNC06G20210, OPUNC11G02640, OPUNC06G24220, OPUNC10G13460, OPUNC06G17950, OPUNC01G30920, OPUNC05G12380, OPUNC05G07180, OPUNC08G10210, OPUNC03G32390, OPUNC03G30660, OPUNC03G37350, OPUNC12G01550, OPUNC01G44420, OPUNC05G00510, OPUNC11G05600,
EPlOPUG00000003612, OPUNC10G09850, EPlOPUG00000003516, OPUNC08G15360, OPUNC07G20160, OPUNC09G03310, OPUNC01G14680, OPUNC06G03030, OPUNC03G19330, OPUNC08G08080, OPUNC07G13040, OPUNC11G06130, OPUNC06G18350, OPUNC12G04690, OPUNC09G18110, OPUNC11G16000, OPUNC10G14470, OPUNC01G39810, OPUNC04G18350, OPUNC10G01960, OPUNC03G05390, OPUNC11G09390, OPUNC07G10500, OPUNC03G23190, OPUNC02G25590,
OPUNC03G21000, OPUNC01G02170, OPUNC01G31830, OPUNC03G08620, OPUNC04G13720, OPUNC05G00200, OPUNC10G15580, OPUNC01G24770, OPUNC03G30780, OPUNC04G07590, OPUNC02G10090, OPUNC05G24420, OPUNC10G13190, OPUNC02G06530, OPUNC06G13640, OPUNC04G26200, OPUNC09G10830, OPUNC07G19520, OPUNC02G11470, OPUNC03G15200, OPUNC01G01910, OPUNC03G31250, OPUNC01G05540, OPUNC03G16580, OPUNC01G20590,
OPUNC05G06230, OPUNC11G18500, OPUNC07G19300, OPUNC06G19270, OPUNC09G14380, OPUNC01G01840, OPUNC01G21020, OPUNC03G12980, OPUNC09G12190, OPUNC03G10310, OPUNC08G12670, OPUNC10G01360, OPUNC08G03620, OPUNC06G05380, OPUNC09G03950, OPUNC02G19700, OPUNC07G13270, OPUNC10G09990, OPUNC03G37660, OPUNC02G21680, OPUNC02G29190, OPUNC01G10140, OPUNC03G01530, OPUNC06G22850, OPUNC03G30220,
OPUNC03G38250, OPUNC03G32160, OPUNC05G13350, OPUNC06G05480, OPUNC01G33790, OPUNC06G01080, OPUNC03G08170, OPUNC02G07950, OPUNC07G20150, OPUNC06G06080, OPUNC01G03890, OPUNC01G44060, OPUNC06G19500, OPUNC03G09490, OPUNC01G15090, OPUNC06G09390, OPUNC08G13820, OPUNC10G12430, OPUNC03G32310, OPUNC11G07170, OPUNC08G15520, OPUNC08G07670, OPUNC08G07950, OPUNC06G02550, OPUNC05G09020,
OPUNC01G43580, OPUNC01G21990, OPUNC01G41610, OPUNC08G10490, OPUNC03G24560, OPUNC02G20070, OPUNC02G24780, OPUNC01G08360, OPUNC01G21880, OPUNC02G34430, EPlOPUG00000003626, OPUNC07G13450, OPUNC01G27080, OPUNC11G16730, OPUNC05G05900, EPlOPUG00000003398, EPlOPUG00000002391, OPUNC09G02870, OPUNC04G06810, OPUNC06G03950, OPUNC06G24390, OPUNC01G15700, OPUNC03G33360, OPUNC06G06490, EPlOPUG00000001715,
OPUNC02G14120, OPUNC12G14700, OPUNC05G01810, OPUNC07G16520, OPUNC02G06100, OPUNC09G12090, OPUNC03G03860, OPUNC11G14100, OPUNC09G15400, OPUNC08G06270, OPUNC10G14750, OPUNC04G25910, OPUNC03G03650, OPUNC11G10290, OPUNC05G07200, OPUNC04G14140, OPUNC11G18330, OPUNC04G08620, OPUNC03G26100, EPlOPUG00000005110, OPUNC04G27880, OPUNC04G23830, OPUNC02G16840, OPUNC10G17070, OPUNC11G00170,
OPUNC07G11680, OPUNC08G20520, OPUNC05G02550, OPUNC05G14770, OPUNC04G12540, OPUNC01G39880, OPUNC07G13660, OPUNC11G10430, OPUNC04G13850, OPUNC01G36370, OPUNC04G10950, OPUNC01G12550, OPUNC04G05470, OPUNC03G07110, OPUNC04G21230, EPlOPUG00000002452, OPUNC01G42930, EPlOPUG00000002933, OPUNC12G12190, OPUNC02G03410, OPUNC01G26020, OPUNC06G13960, OPUNC09G13320, OPUNC04G13010, OPUNC06G15080,
OPUNC12G02430, OPUNC09G18630, OPUNC01G02040, OPUNC10G17910, OPUNC10G14580, OPUNC12G05110, OPUNC07G16820, OPUNC01G32720, OPUNC04G08860, OPUNC01G34690, OPUNC01G26660, EPlOPUG00000002987, OPUNC06G10870, OPUNC08G21810, OPUNC05G07970, OPUNC05G01830, OPUNC08G06020, OPUNC05G09760, EPlOPUG00000000895, OPUNC09G01220, OPUNC01G25360, OPUNC02G04440, OPUNC02G17210, OPUNC02G07120, OPUNC03G24840,
OPUNC10G04890, OPUNC08G19650, OPUNC12G15580, OPUNC03G23230, OPUNC04G26860, OPUNC08G05280, OPUNC02G04050, OPUNC03G18430, OPUNC09G14480, OPUNC08G02300, OPUNC07G09070, OPUNC06G25910, OPUNC03G22620, OPUNC06G04450, OPUNC12G02370, OPUNC03G29400, OPUNC03G13260, OPUNC09G16070, OPUNC11G15120, OPUNC07G13030, OPUNC01G06490, OPUNC05G20210, OPUNC08G03420, OPUNC01G02310, OPUNC12G01610,
OPUNC01G35140, OPUNC10G13570, OPUNC03G22330, OPUNC09G00110, OPUNC02G29690, OPUNC01G06280, OPUNC06G16850, OPUNC09G13530, OPUNC03G20240, OPUNC01G38250, OPUNC04G15830, OPUNC07G21260, OPUNC07G17930, OPUNC01G21080, OPUNC09G12460, OPUNC08G00960, OPUNC07G03650, OPUNC06G16820, OPUNC11G03270, OPUNC11G16130, OPUNC02G27600, OPUNC09G05610, OPUNC10G02810, OPUNC07G22640, OPUNC06G03040,
OPUNC07G01600, OPUNC03G32050, OPUNC10G10720, OPUNC07G01940, OPUNC09G11600, OPUNC02G18430, OPUNC07G22850, OPUNC10G16820, OPUNC01G40170, OPUNC03G01740, OPUNC09G15200, OPUNC10G01800, OPUNC11G08750, OPUNC04G16030, OPUNC06G06450, OPUNC08G19500, OPUNC08G11250, OPUNC10G07400, OPUNC06G23080, OPUNC11G09400, OPUNC02G15600, OPUNC04G10230, OPUNC03G09540, OPUNC08G20650, OPUNC01G13880,
OPUNC03G20590, OPUNC02G29200, OPUNC06G07940, OPUNC04G28440, OPUNC07G14940, EPlOPUG00000002645, OPUNC07G09790, OPUNC02G20680, OPUNC04G22740, OPUNC02G25190, EPlOPUG00000003014, OPUNC04G03640, OPUNC04G07780, OPUNC08G15860, OPUNC03G13530, OPUNC12G01690, OPUNC04G01020, OPUNC07G17910, OPUNC07G10290, OPUNC06G24970, OPUNC01G21160, OPUNC04G10900, OPUNC01G02410, OPUNC08G12610, OPUNC05G08420,
OPUNC05G04940, OPUNC04G25650, OPUNC09G14260, OPUNC03G38950, OPUNC10G02280, OPUNC07G05090, OPUNC12G11140, OPUNC05G14260, OPUNC09G04450, OPUNC01G05120, OPUNC04G12150, EPlOPUG00000001637, OPUNC07G21010, OPUNC06G16980, OPUNC07G15840, OPUNC06G14540, OPUNC02G14520, OPUNC01G40720, OPUNC03G02620, OPUNC11G04770, OPUNC03G20490, OPUNC11G06660, OPUNC06G21210, OPUNC03G19030, OPUNC01G34750,
OPUNC05G18350, OPUNC09G14890, OPUNC03G17970, OPUNC06G19380, OPUNC10G17770, OPUNC02G25940, OPUNC06G16960, OPUNC03G12640, OPUNC11G00390, OPUNC06G19480, OPUNC10G10820, OPUNC01G44820, OPUNC03G16800, OPUNC05G22260, OPUNC02G07040, OPUNC04G22900, OPUNC08G19590, OPUNC11G06320, OPUNC04G28320, OPUNC07G04970, OPUNC12G01630, OPUNC01G32070, OPUNC01G16020, OPUNC11G12200, OPUNC06G13390,
OPUNC02G00610, OPUNC07G14180, OPUNC06G09040, OPUNC05G24720, OPUNC03G38390, OPUNC04G25050, OPUNC03G37460, OPUNC04G08930, OPUNC07G17190, OPUNC07G02680, EPlOPUG00000004504, OPUNC11G00080, OPUNC06G13630, OPUNC01G02990, OPUNC05G25080, OPUNC10G11740, OPUNC04G10760, OPUNC12G06820, OPUNC06G08300, OPUNC02G28960, OPUNC05G24600, OPUNC09G11000, OPUNC05G17230, OPUNC10G17750, OPUNC01G26550,
OPUNC08G17340, OPUNC06G19420, OPUNC05G19140, OPUNC01G32680, OPUNC02G10380, OPUNC02G32060, OPUNC02G07000, OPUNC03G02560, OPUNC03G29980, OPUNC06G07840, OPUNC02G11210, OPUNC11G13080, OPUNC11G17190, OPUNC10G09330, OPUNC03G18380, OPUNC02G09360, OPUNC02G27890, OPUNC07G22530, EPlOPUG00000002422, OPUNC06G07960, OPUNC07G20320, OPUNC04G26880, OPUNC01G28090, OPUNC10G07750, OPUNC08G02560,
OPUNC07G02730, OPUNC07G17740, OPUNC09G09100, OPUNC10G16790, OPUNC01G44600, OPUNC01G22970, OPUNC05G04190, OPUNC03G16900, OPUNC02G19400, OPUNC11G02280, OPUNC04G15290, OPUNC06G01560, OPUNC06G05550, OPUNC09G16170, EPlOPUG00000003237, OPUNC03G04990, EPlOPUG00000004523, OPUNC01G35810, OPUNC01G33160, OPUNC04G23020, OPUNC04G06010, OPUNC06G11270, OPUNC02G14770, OPUNC08G19540, OPUNC02G01120,
OPUNC07G17110, OPUNC08G03200, OPUNC01G00180, OPUNC09G05750, OPUNC03G04420, OPUNC07G05490, OPUNC08G14720, OPUNC02G27760, OPUNC07G19980, OPUNC01G27670, OPUNC12G02120, OPUNC11G13530, OPUNC01G42060, OPUNC05G05110, OPUNC01G40940, OPUNC02G06850, OPUNC07G03990, OPUNC01G11810, OPUNC09G12620, OPUNC01G36030, OPUNC09G04260, OPUNC07G00080, OPUNC07G23030, OPUNC09G07760, OPUNC10G07650,
OPUNC07G17530, OPUNC03G17390, OPUNC08G13670, OPUNC10G18160, OPUNC06G22050, OPUNC02G24190, OPUNC07G22550, OPUNC02G25080, OPUNC06G04630, OPUNC04G25940, OPUNC02G12730, OPUNC05G09840, OPUNC07G13410, OPUNC07G18140, OPUNC08G03110, OPUNC01G13690, OPUNC02G29380, OPUNC08G11430, OPUNC09G04370, OPUNC08G05580, OPUNC04G28460, OPUNC05G18250, OPUNC08G16740, OPUNC04G15300, OPUNC01G33660,
OPUNC12G17530, OPUNC07G21570, OPUNC01G21440, OPUNC01G43740, OPUNC05G08450, OPUNC07G08090, OPUNC11G03070, OPUNC01G40830, OPUNC07G23290, OPUNC06G23170, OPUNC08G02510, OPUNC10G04350, OPUNC02G27440, OPUNC04G18860, OPUNC05G22180, OPUNC07G19640, OPUNC08G18240, OPUNC10G07870, OPUNC12G07220, OPUNC03G31410, OPUNC04G05090, OPUNC12G10420, OPUNC11G06580, OPUNC09G09470, OPUNC10G08260,
OPUNC03G34950, EPlOPUG00000004639, OPUNC03G38640, OPUNC07G03200, OPUNC04G08200, OPUNC06G04610, OPUNC02G18420, OPUNC01G18710, OPUNC02G28110, OPUNC04G06830, OPUNC02G32660, OPUNC01G32270, OPUNC10G08190, OPUNC06G24720, OPUNC04G13880, OPUNC09G06060, OPUNC01G07630, OPUNC06G25370, OPUNC02G10440, EPlOPUG00000000426, OPUNC06G03150, OPUNC12G08470, OPUNC07G19730, OPUNC12G04470, OPUNC01G02090,
OPUNC12G11910, OPUNC03G30050, OPUNC12G02850, OPUNC01G18310, OPUNC04G18230, OPUNC01G31170, OPUNC05G21170, OPUNC10G11720, OPUNC07G10070, OPUNC03G09440, OPUNC03G13460, OPUNC02G19520, OPUNC10G09460, OPUNC05G05160, OPUNC11G02840, OPUNC01G33990, OPUNC04G26850, OPUNC03G31200, OPUNC06G08100, OPUNC06G14720, OPUNC12G12070, OPUNC01G37640, OPUNC07G13670, OPUNC03G10090, OPUNC01G38350,
OPUNC03G07550, OPUNC10G08250, OPUNC01G08970, OPUNC04G17240, OPUNC05G24070, OPUNC01G26840, OPUNC08G21110, OPUNC01G11680, OPUNC09G01270, OPUNC04G06550, OPUNC07G02630, OPUNC06G17210, OPUNC10G04690, OPUNC07G05000, OPUNC02G32940, OPUNC01G23870, OPUNC03G01080, OPUNC01G05620, OPUNC08G21380, OPUNC02G24610, OPUNC08G16320, OPUNC01G00790, OPUNC02G08030, EPlOPUG00000001599, OPUNC01G03320,
OPUNC08G12500, OPUNC01G22150, OPUNC01G11030, OPUNC04G12100, OPUNC01G13400, OPUNC03G15410, OPUNC11G12260, OPUNC05G14490, OPUNC10G15810, OPUNC05G12260, OPUNC07G23690, OPUNC07G17540, OPUNC12G07090, OPUNC11G17880, OPUNC12G03060, OPUNC06G15470, OPUNC10G07850, OPUNC06G19360, OPUNC09G13070, OPUNC02G33100, OPUNC03G31260, OPUNC08G15350, OPUNC04G20740, OPUNC05G25480, OPUNC01G01210,
OPUNC08G04630, OPUNC05G22110, OPUNC06G14000, OPUNC09G18220, OPUNC09G15310, OPUNC01G36230, OPUNC05G24550, OPUNC04G10610, OPUNC04G23930, OPUNC03G20030, OPUNC10G09450, OPUNC03G07170, OPUNC02G05970, OPUNC03G37620, OPUNC07G16270, OPUNC11G04160, OPUNC05G14480, OPUNC04G09070, OPUNC06G06600, OPUNC03G35750, OPUNC03G04090, OPUNC04G21930, OPUNC09G11970, OPUNC05G13670, OPUNC01G25490,
OPUNC07G00170, OPUNC10G09800, OPUNC01G10110, OPUNC01G26520, OPUNC08G08380, EPlOPUG00000002999, OPUNC02G05530, OPUNC07G01690, OPUNC09G07100, OPUNC05G19970, OPUNC04G07140, OPUNC04G15240, OPUNC01G35740, OPUNC05G20980, OPUNC06G08890, OPUNC05G06770, OPUNC04G14720, OPUNC08G00760, OPUNC04G10180, OPUNC06G21780, OPUNC05G22360, EPlOPUG00000004246, OPUNC06G04690, OPUNC05G03290, OPUNC03G35670,
OPUNC01G06390, OPUNC05G06350, OPUNC03G35550, OPUNC05G24690, OPUNC05G25800, OPUNC07G21210, OPUNC09G12210, OPUNC03G20440, OPUNC02G16300, OPUNC12G17620, OPUNC07G04070, OPUNC04G25320, OPUNC05G20180, OPUNC12G14420, OPUNC03G38350, OPUNC10G06980, OPUNC01G43590, OPUNC02G03690, OPUNC12G12010, OPUNC01G16000, OPUNC03G20050, OPUNC11G11320, OPUNC12G16750, OPUNC02G14410, OPUNC04G03380,
OPUNC02G00350, OPUNC05G04890, OPUNC01G09010, OPUNC05G03120, OPUNC04G07690, OPUNC08G05530, OPUNC08G16410, OPUNC02G28120, OPUNC01G38260, OPUNC05G13600, OPUNC09G03800, OPUNC01G17800, OPUNC06G11150, OPUNC02G05940, OPUNC02G08670, OPUNC01G05490, OPUNC03G12000, OPUNC03G03120, OPUNC05G22310, OPUNC06G24080, OPUNC05G05300, OPUNC07G22960, OPUNC05G10960, OPUNC01G04860, OPUNC02G17980,
OPUNC08G10280, OPUNC05G11750, OPUNC06G05000, OPUNC05G04900, OPUNC06G24780, OPUNC06G14880, OPUNC03G18390, OPUNC07G05850, OPUNC01G40420, OPUNC04G11430, OPUNC03G25820, OPUNC08G11050, OPUNC09G11250, OPUNC06G16020, OPUNC08G20810, OPUNC07G06480, OPUNC05G15240, OPUNC06G08340, OPUNC07G20940, OPUNC06G19750, OPUNC11G15840, OPUNC02G09420, OPUNC07G07290, OPUNC05G24460, OPUNC02G19670,
OPUNC07G10910, OPUNC12G14740, OPUNC04G10870, OPUNC10G01050, OPUNC11G01350, OPUNC06G00780, OPUNC05G02780, OPUNC06G11600, OPUNC09G07040, OPUNC04G27350, OPUNC11G11080, OPUNC06G01510, OPUNC01G00570, OPUNC10G02090, OPUNC07G12400, OPUNC06G25120, OPUNC11G03060, OPUNC05G00550, OPUNC01G40400, OPUNC09G06780, OPUNC11G04650, OPUNC04G01460, OPUNC10G15970, OPUNC03G18450, OPUNC06G20190,
OPUNC08G15980, OPUNC01G11690, OPUNC05G03010, OPUNC12G14210, OPUNC12G03100, OPUNC02G17260, OPUNC03G24110, OPUNC01G11090, OPUNC04G27740, OPUNC06G17310, OPUNC03G35340, OPUNC03G30430, OPUNC07G00600, OPUNC01G23320, OPUNC05G04910, OPUNC04G15850, OPUNC01G17780, OPUNC05G25570, OPUNC04G12920, OPUNC09G09680, OPUNC07G01730, OPUNC01G30930, OPUNC05G25310, EPlOPUG00000004966, OPUNC05G17540,
OPUNC07G02080, OPUNC10G01310, OPUNC07G19890, OPUNC03G22460, OPUNC02G03530, OPUNC12G11990, OPUNC04G10170, OPUNC03G16480, OPUNC01G36000, OPUNC02G27560, OPUNC06G07410, OPUNC04G00820, OPUNC01G11860, OPUNC01G25520, OPUNC04G03350, EPlOPUG00000001315, OPUNC01G42290, OPUNC02G04040, EPlOPUG00000000279, OPUNC05G17210, OPUNC03G19500, OPUNC06G21990, OPUNC02G30140, OPUNC01G04060, OPUNC03G05510,
OPUNC09G00530, OPUNC06G25660, OPUNC07G13100, OPUNC08G09410, OPUNC06G06570, OPUNC06G12950, OPUNC01G13300, OPUNC11G18440, OPUNC08G10580, OPUNC02G09850, OPUNC03G00220, OPUNC01G42940, OPUNC05G16210, OPUNC08G17420, OPUNC10G10110, OPUNC11G05580, OPUNC02G02460, OPUNC03G12570, OPUNC10G05810, OPUNC02G09010, OPUNC08G18820, OPUNC10G14630, OPUNC11G07760, OPUNC11G06310, OPUNC02G02430,
OPUNC11G16210, OPUNC09G16090, OPUNC04G09590, OPUNC03G08340, OPUNC09G04160, OPUNC05G03080, OPUNC06G20260, OPUNC02G20730, EPlOPUG00000004827, OPUNC01G14090, OPUNC09G09050, OPUNC10G09190, OPUNC12G17070, OPUNC03G26160, OPUNC03G15180, OPUNC10G16050, OPUNC07G04520, OPUNC06G21100, EPlOPUG00000003295, OPUNC11G07920, OPUNC12G00470, OPUNC06G05310, OPUNC03G00630, OPUNC06G08200, OPUNC04G05040,
OPUNC03G17540, OPUNC01G09710, OPUNC08G20590, OPUNC08G13530, OPUNC02G26890, OPUNC02G34450, OPUNC06G20020, OPUNC04G06090, OPUNC02G11620, OPUNC05G14900, OPUNC05G10010, OPUNC01G44010, OP_Ba0021N11.8, OPUNC01G41200, OPUNC03G28330, OPUNC01G28520, OPUNC02G22550, OPUNC11G15310, EPlOPUG00000003807, OPUNC03G14000, OPUNC03G38050, OPUNC01G35990, EPlOPUG00000002659, OPUNC01G15110, OPUNC01G27340,
OPUNC03G09210, OPUNC11G06230, OPUNC08G13920, OPUNC03G30860, OPUNC04G17500, OPUNC02G23590, OPUNC11G13360, OPUNC12G03170, OPUNC02G13070, OPUNC04G11620, OPUNC05G24260, OPUNC03G25860, OPUNC10G05150, OPUNC03G35790, OPUNC09G08620, EPlOPUG00000001323, OPUNC09G14080, OPUNC04G22470, OPUNC03G09070, OPUNC11G15270, OPUNC01G25380, OPUNC12G00850, OPUNC05G14460, OPUNC10G12040, OPUNC11G08990,
EPlOPUG00000002162, OPUNC10G11040, OPUNC08G19970, OPUNC01G15410, OPUNC02G34410, EPlOPUG00000002229, OPUNC12G04600, OPUNC07G01990, OPUNC07G17010, OPUNC01G04780, OPUNC07G25570, OPUNC01G25850, OPUNC04G11470, OPUNC12G06710, OPUNC02G11150, OPUNC01G39490, OPUNC04G16600, OPUNC03G25390, OPUNC04G17150, OPUNC10G12920, OPUNC01G18170, OPUNC04G08840, OPUNC01G09900, OPUNC12G08940, OPUNC01G28890,
OPUNC02G26780, OPUNC03G02850, OPUNC02G21000, OPUNC03G24800, OPUNC02G32250, OPUNC10G10690, OPUNC07G17980, OPUNC03G28850, OPUNC06G22890, OPUNC04G03990, OPUNC06G00950, OPUNC08G12460, OPUNC10G17830, OPUNC12G11570, OPUNC09G10540, OPUNC02G18730, OPUNC07G10260, OPUNC08G12060, OPUNC03G13890, OPUNC01G03430, OPUNC06G13910, OPUNC03G30030, OPUNC11G16690, OPUNC08G03660, OPUNC12G13160,
OPUNC03G16200, OPUNC04G08960, OPUNC12G13240, OPUNC04G08230, OPUNC12G08070, OPUNC05G18750, OPUNC07G09340, OPUNC06G07720, OPUNC02G04140, OPUNC03G38030, OPUNC03G10860, OPUNC05G03740, OPUNC06G22150, OPUNC10G08850, OPUNC06G14490, OPUNC06G22580, OPUNC07G03100, OPUNC09G11550, OPUNC05G18360, OPUNC06G05170, OPUNC08G19730, OPUNC09G04460, OPUNC05G04770, OPUNC06G18910, OPUNC03G36150,
OPUNC06G20800, OPUNC01G21520, OPUNC01G14660, OPUNC08G10590, OPUNC03G32600, OPUNC03G36860, OPUNC12G02990, OPUNC11G09600, EPlOPUG00000001662, OPUNC10G03120, OPUNC09G12610, OPUNC01G25430, EPlOPUG00000000558, OPUNC06G04850, OPUNC04G23510, OPUNC06G02660, OPUNC06G03490, OPUNC03G08610, OPUNC09G17940, OPUNC02G02620, OPUNC10G17510, OPUNC06G20200, OPUNC03G32210, OPUNC03G23280, OPUNC07G00290,
OPUNC02G31250, OPUNC02G01430, OPUNC05G09060, OPUNC10G06460, OPUNC02G35370, OPUNC01G06330, OPUNC10G03710, OPUNC08G16850, OPUNC05G08970, OPUNC07G23020, OPUNC04G23780, OPUNC10G12880, OPUNC04G05180, OPUNC04G11240, OPUNC06G18540, OPUNC01G25170, OPUNC07G09570, OPUNC05G11400, OPUNC09G17960, OPUNC04G27830, OPUNC01G34230, OPUNC06G13070, OPUNC06G07080, OPUNC07G25410, OPUNC03G29280,
OPUNC02G02280, OPUNC12G16530, OPUNC08G21270, OPUNC03G17710, OPUNC05G01890, EPlOPUG00000004236, OPUNC05G05070, OPUNC03G07990, OPUNC03G27160, OPUNC02G35280, OPUNC03G21290, OPUNC03G05730, OPUNC02G33660, OPUNC06G21540, OPUNC02G34130, OPUNC03G02270, OPUNC05G17360, OPUNC07G01970, OPUNC01G41930, OPUNC04G13970, OPUNC01G25630, EPlOPUG00000000931, OPUNC02G19190, OPUNC04G13800, OPUNC03G28360,
OPUNC03G06130, OPUNC01G36180, OPUNC09G04840, OPUNC01G22530, EPlOPUG00000003749, OPUNC03G25450, OPUNC06G14690, OPUNC12G13980, OPUNC10G07710, OPUNC05G21090, OPUNC04G14010, OPUNC04G16520, OPUNC03G17110, OPUNC07G24260, OPUNC07G18110, OPUNC09G05870, OPUNC05G12790, OPUNC03G31070, OPUNC10G14090, OPUNC03G30930, OPUNC10G02990, EPlOPUG00000000219, OPUNC08G17440, OPUNC02G30550, OPUNC01G31430,
OPUNC01G26060, OPUNC02G02510, OPUNC02G22450, OPUNC05G04180, OPUNC11G06880, OPUNC08G04880, OPUNC01G26370, OPUNC10G16230, OPUNC08G10350, OPUNC07G05030, OPUNC05G19580, OPUNC01G30410, OPUNC01G29750, OPUNC09G07280, OPUNC06G08620, OPUNC03G29930, OPUNC02G20630, OPUNC10G16090, OPUNC05G20510, OPUNC09G14730, EPlOPUG00000002521, OPUNC02G26880, OPUNC01G31100, OPUNC07G00110, OPUNC01G05830,
OPUNC03G32010, OPUNC09G05920, OPUNC10G02470, OPUNC09G02410, OPUNC08G05120, OPUNC01G08220, OPUNC09G18670, OPUNC01G38510, OPUNC02G12900, OPUNC04G24200, OPUNC05G25640, OPUNC08G08070, OPUNC07G00950, OPUNC03G19960, OPUNC07G01550, OPUNC07G00870, OPUNC05G18060, OPUNC11G00120, OPUNC11G16770, OPUNC01G42650, OPUNC07G12970, OPUNC06G01630, OPUNC02G26950, OPUNC06G23140, OPUNC12G04750,
OPUNC09G13300, OPUNC03G32870, OPUNC12G15490, OPUNC12G10890, OPUNC01G41960, OPUNC08G18200, OPUNC04G16880, OPUNC04G09310, OPUNC03G21770, OPUNC03G38310, OPUNC03G26800, OPUNC10G15860, OPUNC12G14710, OPUNC01G41250, OPUNC06G15670, OPUNC12G03410, OPUNC12G05190, OPUNC03G24000, OPUNC04G03060, OPUNC06G18940, EPlOPUG00000001389, OPUNC01G34080, OPUNC09G11540, OPUNC11G19150, OPUNC09G03330,
OPUNC01G24410, OPUNC01G40800, OPUNC11G07550, OPUNC04G23450, OPUNC01G09100, OPUNC12G02070, OPUNC03G20380, OPUNC04G11160, OPUNC09G14880, OPUNC10G17440, OPUNC08G18660, OPUNC02G01050, OPUNC10G15110, OPUNC03G19110, OPUNC07G07950, OPUNC02G23420, OPUNC03G17150, OPUNC08G16130, OPUNC01G07270, OPUNC03G07660, OPUNC04G13580, OPUNC06G12230, OPUNC03G06970, OPUNC08G02600, OPUNC05G19600,
OPUNC02G32990, OPUNC03G24810, OPUNC03G21600, EPlOPUG00000001717, OPUNC10G02190, OPUNC01G41590, OPUNC03G01510, OPUNC07G03510, OPUNC03G27680, OPUNC05G17430, OPUNC05G16490, OPUNC03G15240, OPUNC07G05830, OPUNC04G10250, OPUNC04G23490, OPUNC01G17070, OPUNC02G24130, OPUNC09G08830, OPUNC09G12050, OPUNC05G00520, OPUNC02G35330, OPUNC04G08540, OPUNC04G07730, OPUNC08G06000, OPUNC06G17420,
EPlOPUG00000005126, OPUNC01G33310, OPUNC11G02930, OPUNC03G18400, OPUNC05G00990, OPUNC07G24850, OPUNC09G16340, OPUNC04G24620, OPUNC05G19260, OPUNC02G11790, OPUNC06G12600, OPUNC03G13840, OPUNC03G08140, OPUNC03G05560, OPUNC12G04550, OPUNC01G39250, OPUNC03G25670, OPUNC06G07610, OPUNC07G15960, OPUNC10G16360, OPUNC11G10870, OPUNC05G21660, OPUNC05G12710, OPUNC11G14500, OPUNC01G02440,
OPUNC03G11120, OPUNC08G00440, OPUNC03G20660, OPUNC12G10290, OPUNC02G17650, OPUNC01G22330, OPUNC03G01990, OPUNC02G11500, OPUNC12G11480, OPUNC02G07380, OPUNC05G02490, OPUNC03G27620, OPUNC12G17050, OPUNC04G15330, OPUNC10G03650, OPUNC05G18160, OPUNC03G35510, EPlOPUG00000000863, OPUNC04G10330, OPUNC05G17330, OPUNC08G18230, OPUNC03G19350, OPUNC01G26490, OPUNC10G17050, OPUNC06G02430,
EPlOPUG00000004451, OPUNC06G13700, OPUNC09G08010, OPUNC03G14430, OPUNC07G15020, OPUNC03G27700, OPUNC12G03680, OPUNC09G08150, OPUNC06G20880, OPUNC05G12320, OPUNC05G05410, OPUNC03G19270, OPUNC05G14870, OPUNC10G11080, OPUNC11G13270, OPUNC08G03210, OPUNC09G18360, OPUNC01G35520, OPUNC01G38530, OPUNC07G02920, OPUNC05G03020, OPUNC07G01020, OPUNC04G27730, OPUNC12G17840, OPUNC03G04510,
OPUNC10G02610, OPUNC04G08480, OPUNC02G10610, OPUNC05G04640, OPUNC12G03820, OPUNC01G03740, EPlOPUG00000002856, OPUNC05G12840, OPUNC08G04500, OPUNC06G00320, OPUNC05G01850, OPUNC09G15820, OPUNC12G15340, OPUNC05G15950, OPUNC10G01030, OPUNC01G31260, OPUNC09G09220, OPUNC01G33650, EPlOPUG00000002941, OPUNC06G21550, OPUNC07G16780, OPUNC12G07900, OPUNC01G39200, OPUNC01G31070, OPUNC04G06710,
OPUNC09G09940, OPUNC01G40330, OPUNC01G43550, OPUNC10G15050, OPUNC03G13200, OPUNC07G01610, OPUNC03G38470, OPUNC08G19960, OPUNC12G17190, OPUNC08G01580, OPUNC01G39140, OPUNC01G33570, OPUNC03G32730, OPUNC12G15800, OPUNC05G09180, OPUNC02G06050, OPUNC02G08380, OPUNC01G12050, OPUNC05G10030, OPUNC05G17180, OPUNC11G00890, OPUNC03G03460, OPUNC12G08640, OPUNC09G15180, OPUNC03G23270,
OPUNC03G16100, OPUNC12G04490, OPUNC04G14440, OPUNC01G42720, OPUNC01G25610, OPUNC03G36900, OPUNC01G17900, OPUNC02G02490, OPUNC04G24910, OPUNC08G08300, OPUNC02G22900, EPlOPUG00000004028, OPUNC08G17830, OPUNC06G07170, OPUNC12G15700, OPUNC03G38340, OPUNC07G23040, OPUNC01G27210, OPUNC07G20910, OPUNC08G01730, OPUNC01G43610, OPUNC03G24330, OPUNC12G17440, OPUNC10G13550, OPUNC09G15690,
OPUNC02G30700, OPUNC03G27170, OPUNC06G12590, OPUNC06G15060, OPUNC07G25290, OPUNC04G18750, OPUNC03G32060, OPUNC11G14650, OPUNC01G03450, OPUNC03G02720, OPUNC08G11940, OPUNC01G08070, OPUNC03G37200, OPUNC11G13140, OPUNC06G25020, OPUNC11G00830, OPUNC03G18280, OPUNC01G35190, OPUNC04G24700, OPUNC12G15470, OPUNC02G18990, OPUNC08G17100, OPUNC02G12190, OPUNC05G13520, OPUNC11G02600,
OPUNC04G02630, OPUNC08G08790, OPUNC09G14300, OPUNC12G15180, OPUNC04G10350, OPUNC01G41580, OPUNC05G00280, OPUNC09G03630
